A KEGG organism pathway
Organism: Streptococcus gordonii (Prokaryotes > Bacteria > Bacilli > Streptococcus)
Genes are placed on KEGG's reference pathway by orthology. The organism may not use every step.

## Reaction sequence 1 (genes listed for only part of it)
1. Pyruvate => (R)-2-Methylmalate. Reaction R07399. No gene is listed for this step.
2. (R)-2-Methylmalate <=> 2-Methylmaleate. (R)-2-Methylmalate <=> 2-Methylmaleate + H2O (R03896, EC 4.2.1.35). Catalysed by 3-isopropylmalate/(R)-2-methylmalate dehydratase large subunit: leuC (SGO_0909); 3-isopropylmalate/(R)-2-methylmalate dehydratase small subunit: leuD (SGO_0910).
3. 2-Methylmaleate <=> D-erythro-3-Methylmalate. 2-Methylmaleate + H2O <=> D-erythro-3-Methylmalate (R03898, EC 4.2.1.35). Catalysed by 3-isopropylmalate/(R)-2-methylmalate dehydratase large subunit: leuC; 3-isopropylmalate/(R)-2-methylmalate dehydratase small subunit: leuD.
4. D-erythro-3-Methylmalate <=> 2-Oxobutanoate. 2-Oxobutanoate + CO2 + NADH + H+ <=> D-erythro-3-Methylmalate + NAD+ (R00994, EC 1.1.1.85). Catalysed by 3-isopropylmalate dehydrogenase: leuB (SGO_0907).

## Further reactions
  Pyruvate => (S)-2-Acetolactate. (S)-2-Acetolactate + CO2 <=> 2 Pyruvate (R00226, EC 2.2.1.6). Catalysed by acetolactate synthase I/II/III large subunit: ilvB (SGO_0526); acetolactate synthase I/III small subunit: ilvN (SGO_0527).
  (S)-2-Acetolactate => (R)-Acetoin. (S)-2-Acetolactate <=> (R)-Acetoin + CO2 (R02948, EC 4.1.1.5). Catalysed by acetolactate decarboxylase: budA (SGO_0853).

The pathway described above: C5-Branched dibasic acid metabolism - Streptococcus gordonii
KEGG pathway sgo00660
Class: Metabolism > Carbohydrate metabolism
